Tyrosine metabolism - Niabella insulamsoli
KEGG pathway nij00350
Organism: Niabella insulamsoli (Prokaryotes > Bacteria > Bacteroidota > Niabella)
Genes are placed on KEGG's reference pathway by orthology. The organism may not use every step.
Only part of this genome's gene assignments is listed here.
Class: Metabolism > Amino acid metabolism

Reactions
L-Tyrosine <=> 3-(4-Hydroxyphenyl)pyruvate. L-Tyrosine + 2-Oxoglutarate <=> 3-(4-Hydroxyphenyl)pyruvate + L-Glutamate (R00734, EC 2.6.1.9). Catalysed by histidinol-phosphate aminotransferase: hisC (ABDK00_007255).
